NAD(+) biosynthesis in Hermetia illucens

Class: Cofactor biosynthesis. Proteins placed by automatic annotation (unreviewed entries).

Sub-pathway: nicotinate D-ribonucleotide from nicotinate
Step 1 of 1: nicotinate phosphoribosyltransferase (EC 6.3.4.21). Genes: HERILL_LOCUS2067 (A0A7R8UDP5)
  5-phospho-alpha-D-ribose 1-diphosphate + nicotinate + ATP + H2O = nicotinate beta-D-ribonucleotide + ADP + phosphate + diphosphate [RHEA:36163]

Sub-pathway: deamido-NAD(+) from nicotinate D-ribonucleotide
Step 1 of 1: nicotinate-nucleotide adenylyltransferase (EC 2.7.7.18); nicotinamide-nucleotide adenylyltransferase (EC 2.7.7.1). Genes: HERILL_LOCUS7519 (A0A7R8UPI4)
  nicotinate beta-D-ribonucleotide + ATP + H(+) = deamido-NAD(+) + diphosphate [RHEA:22860]
  beta-nicotinamide D-ribonucleotide + ATP + H(+) = diphosphate + NAD(+) [RHEA:21360]

Sub-pathway: NAD(+) from deamido-NAD(+) (L-Gln route)
Step 1 of 1: NAD(+) synthase (glutamine-hydrolyzing) (EC 6.3.5.1). Genes: HERILL_LOCUS12975 (A0A7R8Z271)
  deamido-NAD(+) + L-glutamine + ATP + H2O = L-glutamate + AMP + diphosphate + NAD(+) + H(+) [RHEA:24384]

Sub-pathway: quinolinate from L-kynurenine
Step 1 of 3: kynurenine 3-monooxygenase (EC 1.14.13.9). Genes: HERILL_LOCUS551 (A0A7R8UAG7)
  L-kynurenine + NADPH + O2 + H(+) = 3-hydroxy-L-kynurenine + NADP(+) + H2O [RHEA:20545]
